Pentose phosphate pathway in Novosphingobium silvae

Class: Carbohydrate degradation. Proteins placed by automatic annotation (unreviewed entries).

Sub-pathway: D-glyceraldehyde 3-phosphate and beta-D-fructose 6-phosphate from D-ribose 5-phosphate and D-xylulose 5-phosphate (non-oxidative stage)
Step 2 of 3: transaldolase (EC 2.2.1.2). Genes: fsa (GR702_09605, A0A7X4GHT5)
  D-sedoheptulose 7-phosphate + D-glyceraldehyde 3-phosphate = D-erythrose 4-phosphate + beta-D-fructose 6-phosphate [RHEA:17053]

Sub-pathway: D-ribulose 5-phosphate from D-glucose 6-phosphate (oxidative stage)
Step 1 of 3: glucose-6-phosphate dehydrogenase (NADP(+)) (EC 1.1.1.49); glucose-6-phosphate dehydrogenase [NAD(P)(+)] (EC 1.1.1.363). Genes: zwf (GR702_07625, A0A7X4K7T8)
  D-glucose 6-phosphate + NADP(+) = 6-phospho-D-glucono-1,5-lactone + NADPH + H(+) [RHEA:15841]
